Organism: Helicobacter mehlei. Proteins placed by automatic annotation (unreviewed entries).

Sub-pathway: L-cysteine from L-serine
Step 2 of 2: cysteine synthase (EC 2.5.1.47). Genes: cysK (FNE76_01035, A0A553V223)
  O-acetyl-L-serine + hydrogen sulfide = L-cysteine + acetate [RHEA:14829]

Pathway: L-cysteine biosynthesis (amino-acid biosynthesis) in Helicobacter mehlei.
